Tetrahydrofolate biosynthesis in Thermoleptolyngbya sichuanensis A183

Class: Cofactor biosynthesis. Proteins placed by automatic annotation (unreviewed entries).

Sub-pathway: 2-amino-4-hydroxy-6-hydroxymethyl-7,8-dihydropteridine diphosphate from 7,8-dihydroneopterin triphosphate
Step 3 of 4: dihydroneopterin aldolase (EC 4.1.2.25). Genes: folB (HPC62_16295, A0A6M8BIR7)
  7,8-dihydroneopterin = 6-hydroxymethyl-7,8-dihydropterin + glycolaldehyde [RHEA:10540]
Step 4 of 4: 2-amino-4-hydroxy-6-hydroxymethyldihydropteridine diphosphokinase (EC 2.7.6.3). Genes: folK (HPC62_19535, A0A6M8BGS1)
  6-hydroxymethyl-7,8-dihydropterin + ATP = (7,8-dihydropterin-6-yl)methyl diphosphate + AMP + H(+) [RHEA:11412]

Sub-pathway: 7,8-dihydrofolate from 2-amino-4-hydroxy-6-hydroxymethyl-7,8-dihydropteridine diphosphate and 4-aminobenzoate
Step 1 of 2: dihydropteroate synthase (EC 2.5.1.15). Genes: folP (HPC62_03280, A0A6M8B3E0)
  (7,8-dihydropterin-6-yl)methyl diphosphate + 4-aminobenzoate = 7,8-dihydropteroate + diphosphate [RHEA:19949]
